Pathway: Phenylalanine, tyrosine and tryptophan biosynthesis - Aeromonas sanarellii
KEGG pathway asaa00400
Organism: Aeromonas sanarellii (Prokaryotes > Bacteria > other Gammaproteobacteria > Aeromonas)
Projected from a reference pathway through KEGG orthologs, so not all of it need apply to this organism.
Class: Metabolism > Amino acid metabolism

Tryptophan biosynthesis, chorismate => tryptophan (module M00023, complete in this genome)
Step 1: Chorismate => Anthranilate. Chorismate + Ammonia <=> Anthranilate + Pyruvate + H2O (R00985, EC 4.1.3.27). Catalysed by anthranilate synthase component I: KXJ75_16200; anthranilate synthase component II: KXJ75_16205. Alternatively: Chorismate + L-Glutamine <=> Anthranilate + Pyruvate + L-Glutamate (R00986, EC 4.1.3.27). Catalysed by anthranilate synthase component I: KXJ75_16200; anthranilate synthase component II: KXJ75_16205.
Step 2: Anthranilate <=> N-(5-Phospho-D-ribosyl)anthranilate. N-(5-Phospho-D-ribosyl)anthranilate + Diphosphate <=> Anthranilate + 5-Phospho-alpha-D-ribose 1-diphosphate (R01073, EC 2.4.2.18). Catalysed by anthranilate phosphoribosyltransferase: trpD (KXJ75_16210).
Step 3: N-(5-Phospho-D-ribosyl)anthranilate <=> 1-(2-Carboxyphenylamino)-1-deoxy-D-ribulose 5-phosphate (R03509, EC 5.3.1.24). Catalysed by indole-3-glycerol phosphate synthase / phosphoribosylanthranilate isomerase: trpCF (KXJ75_16215).
Step 4: 1-(2-Carboxyphenylamino)-1-deoxy-D-ribulose 5-phosphate <=> Indoleglycerol phosphate. 1-(2-Carboxyphenylamino)-1-deoxy-D-ribulose 5-phosphate <=> Indoleglycerol phosphate + CO2 + H2O (R03508, EC 4.1.1.48). Catalysed by indole-3-glycerol phosphate synthase / phosphoribosylanthranilate isomerase: trpCF.
Step 5: Indoleglycerol phosphate <=> L-Tryptophan. L-Serine + Indoleglycerol phosphate <=> L-Tryptophan + D-Glyceraldehyde 3-phosphate + H2O (R02722, EC 4.2.1.20). Catalysed by tryptophan synthase alpha chain: trpA (KXJ75_16225); tryptophan synthase beta chain: trpB (KXJ75_16220).

Phenylalanine biosynthesis, chorismate => phenylpyruvate => phenylalanine (module M00024, complete in this genome)
Step 1: Chorismate <=> Prephenate (R01715, EC 5.4.99.5). Catalysed by chorismate mutase / prephenate dehydratase: pheA (KXJ75_18595).
Step 2: Prephenate => Phenylpyruvate. Prephenate <=> Phenylpyruvate + H2O + CO2 (R01373, EC 4.2.1.51). Catalysed by chorismate mutase / prephenate dehydratase: pheA.
Step 3: Phenylpyruvate <=> L-Phenylalanine. L-Phenylalanine + 2-Oxoglutarate <=> Phenylpyruvate + L-Glutamate (R00694, EC 2.6.1.1, 2.6.1.57, 2.6.1.9). Catalysed by aspartate aminotransferase: KXJ75_15235; histidinol-phosphate aminotransferase: hisC (KXJ75_11660); aromatic-amino-acid transaminase: KXJ75_20290.

Shikimate pathway, phosphoenolpyruvate + erythrose-4P => chorismate (module M00022, partly present)
Step 1: Phosphoenolpyruvate + D-Erythrose 4-phosphate => 2-Dehydro-3-deoxy-D-arabino-heptonate 7-phosphate. Phosphoenolpyruvate + D-Erythrose 4-phosphate + H2O <=> 2-Dehydro-3-deoxy-D-arabino-heptonate 7-phosphate + Orthophosphate (R01826, EC 2.5.1.54). Catalysed by 3-deoxy-7-phosphoheptulonate synthase: KXJ75_08810, KXJ75_14900, KXJ75_16565.
Step 2: 2-Dehydro-3-deoxy-D-arabino-heptonate 7-phosphate => 3-Dehydroquinate. 2-Dehydro-3-deoxy-D-arabino-heptonate 7-phosphate <=> 3-Dehydroquinate + Orthophosphate (R03083, EC 4.2.3.4). Catalysed by 3-dehydroquinate synthase: aroB (KXJ75_06060).
Step 3: 3-Dehydroquinate <=> 3-Dehydroshikimate. 3-Dehydroquinate <=> 3-Dehydroshikimate + H2O (R03084, EC 4.2.1.10). Catalysed by 3-dehydroquinate dehydratase II: aroQ (KXJ75_05380).
Step 4: 3-Dehydroshikimate <=> Shikimate. Reaction R02413. No gene is listed for this step.
Step 5: Shikimate => Shikimate 3-phosphate. ATP + Shikimate <=> ADP + Shikimate 3-phosphate (R02412, EC 2.7.1.71). Catalysed by shikimate kinase: aroK (KXJ75_06055).
Step 6: Shikimate 3-phosphate <=> 5-O-(1-Carboxyvinyl)-3-phosphoshikimate. Phosphoenolpyruvate + Shikimate 3-phosphate <=> Orthophosphate + 5-O-(1-Carboxyvinyl)-3-phosphoshikimate (R03460, EC 2.5.1.19). Catalysed by 3-phosphoshikimate 1-carboxyvinyltransferase: aroA (KXJ75_09875).
Step 7: 5-O-(1-Carboxyvinyl)-3-phosphoshikimate => Chorismate. 5-O-(1-Carboxyvinyl)-3-phosphoshikimate <=> Chorismate + Orthophosphate (R01714, EC 4.2.3.5). Catalysed by chorismate synthase: aroC (KXJ75_12585).

Further reactions
  3-(4-Hydroxyphenyl)pyruvate <=> L-Tyrosine. L-Tyrosine + 2-Oxoglutarate <=> 3-(4-Hydroxyphenyl)pyruvate + L-Glutamate (R00734, EC 2.6.1.1, 2.6.1.57, 2.6.1.9). Catalysed by aspartate aminotransferase: KXJ75_15235; histidinol-phosphate aminotransferase: hisC; aromatic-amino-acid transaminase: KXJ75_20290.
  Prephenate => L-Arogenate. Oxaloacetate + L-Arogenate <=> L-Aspartate + Prephenate (R01731, EC 2.6.1.57). Catalysed by aromatic-amino-acid transaminase: KXJ75_20290.
  L-Arogenate => L-Phenylalanine. L-Arogenate <=> L-Phenylalanine + H2O + CO2 (R00691, EC 4.2.1.51). Catalysed by chorismate mutase / prephenate dehydratase: pheA.
  Indoleglycerol phosphate <=> Indole. Indoleglycerol phosphate <=> Indole + D-Glyceraldehyde 3-phosphate (R02340, EC 4.2.1.20). Catalysed by tryptophan synthase alpha chain: trpA; tryptophan synthase beta chain: trpB.
  Indole => L-Tryptophan. L-Serine + Indole <=> L-Tryptophan + H2O (R00674, EC 4.2.1.20). Catalysed by tryptophan synthase alpha chain: trpA; tryptophan synthase beta chain: trpB.
  L-Phenylalanine => L-Tyrosine. Tetrahydrobiopterin + L-Phenylalanine + Oxygen <=> Dihydrobiopterin + L-Tyrosine + H2O (R01795, EC 1.14.16.1). Catalysed by phenylalanine-4-hydroxylase: phhA (KXJ75_10425).

Modules complete in this genome
  Tryptophan biosynthesis, chorismate => tryptophan (M00023)
  Phenylalanine biosynthesis, chorismate => phenylpyruvate => phenylalanine (M00024)
